A KEGG organism pathway
Organism: Mammaliicoccus vitulinus (Prokaryotes > Bacteria > Bacilli > Mammaliicoccus)
The steps and any description are KEGG's general ones. This genome's genes are matched to them by orthology.

Reactions:
- D-Galactose <=> alpha-D-Galactose (R10619, EC 5.1.3.3). Catalysed by aldose 1-epimerase: I6J10_12535.
- D-Galactonate => 2-Dehydro-3-deoxy-D-galactonate. D-Galactonate <=> 2-Dehydro-3-deoxy-D-galactonate + H2O (R03033, EC 4.2.1.6). Catalysed by galactonate dehydratase: dgoD (I6J10_01620).
- D-Tagatose 6-phosphate <=> D-Tagatose 1,6-bisphosphate. D-Tagatose 6-phosphate + ATP <=> D-Tagatose 1,6-bisphosphate + ADP (R03236, EC 2.7.1.11). Catalysed by 6-phosphofructokinase 1: pfkA (I6J10_05980).
- D-Tagatose 6-phosphate <=> D-Tagatose 1,6-bisphosphate. CTP + D-Tagatose 6-phosphate <=> CDP + D-Tagatose 1,6-bisphosphate (R03237, EC 2.7.1.11). Catalysed by 6-phosphofructokinase 1: pfkA.
- D-Tagatose 6-phosphate <=> D-Tagatose 1,6-bisphosphate. UTP + D-Tagatose 6-phosphate <=> UDP + D-Tagatose 1,6-bisphosphate (R03238, EC 2.7.1.11). Catalysed by 6-phosphofructokinase 1: pfkA.
- D-Tagatose 6-phosphate <=> D-Tagatose 1,6-bisphosphate. ITP + D-Tagatose 6-phosphate <=> IDP + D-Tagatose 1,6-bisphosphate (R03239, EC 2.7.1.11). Catalysed by 6-phosphofructokinase 1: pfkA.
- Galactitol => Galactitol 1-phosphate. Galactitol + Protein N(pi)-phospho-L-histidine <=> Galactitol 1-phosphate + Protein histidine (R05570, EC 2.7.1.200). Catalysed by galactitol PTS system EIIA component: I6J10_10020; galactitol PTS system EIIB component: I6J10_10025; galactitol PTS system EIIC component: I6J10_10030.
- alpha-D-Glucose <=> alpha-D-Glucose 6-phosphate. ATP + alpha-D-Glucose <=> ADP + alpha-D-Glucose 6-phosphate (R01786, EC 2.7.1.2). Catalysed by glucokinase: I6J10_05190.
- Sucrose => D-Glucose + D-Fructose. Sucrose + H2O <=> D-Fructose + D-Glucose (R00801, EC 3.2.1.26). Catalysed by beta-fructofuranosidase: I6J10_07565, I6J10_10170.
- Raffinose => Melibiose. Raffinose + H2O <=> Melibiose + D-Fructose (R02410, EC 3.2.1.26). Catalysed by beta-fructofuranosidase: I6J10_07565, I6J10_10170.
- Stachyose => D-Gal alpha 1->6D-Gal alpha 1->6D-Glucose. Stachyose + H2O <=> D-Gal alpha 1->6D-Gal alpha 1->6D-Glucose + D-Fructose (R03635, EC 3.2.1.26). Catalysed by beta-fructofuranosidase: I6J10_07565, I6J10_10170.
- D-Glucose 1-phosphate <=> UDP-glucose. UTP + D-Glucose 1-phosphate <=> Diphosphate + UDP-glucose (R00289, EC 2.7.7.9). Catalysed by UTP--glucose-1-phosphate uridylyltransferase: galU (I6J10_00215).
- D-Glucose 1-phosphate <=> alpha-D-Glucose 6-phosphate (R00959, EC 5.4.2.2). Catalysed by phosphoglucomutase: I6J10_00220.

The pathway described above: Galactose metabolism - Mammaliicoccus vitulinus
KEGG pathway mvt00052
Class: Metabolism > Carbohydrate metabolism
